Organism: Aeromicrobium erythreum AR18, genome GCF_001509405.1 (Actinomycetota); 17 of 20 orthologous groups of one pathway present.

- PurF, Glutamine phosphoribosylpyrophosphate amidotransferase (COG0034; EC 2.4.2.14): Aeryth_RS02595 (WP_067854285.1, 497 aa)
- PurD, Phosphoribosylamine-glycine ligase (COG0151; EC 6.3.4.13): Aeryth_RS03695 (WP_067861304.1, 423 aa)
- PurN, Folate-dependent phosphoribosylglycinamide formyltransferase (COG0299; EC 2.1.2.2): Aeryth_RS03880 (WP_067854878.1, 213 aa)
- PurU, Formyltetrahydrofolate hydrolase (COG0788; EC 3.5.1.10): Aeryth_RS03970 (WP_067854932.1, 287 aa)
- PurL1, Phosphoribosylformylglycinamidine (FGAM) synthase, synthetase domain (COG0046; EC 6.3.5.3): Aeryth_RS02570 (WP_083516198.1, 764 aa)
- PurL2, Phosphoribosylformylglycinamidine (FGAM) synthase, glutamine amidotransferase domain (COG0047; EC 6.3.5.3): Aeryth_RS03735 (WP_067854809.1, 223 aa)
- PurS, Phosphoribosylformylglycinamidine (FGAM) synthase, PurS subunit (COG1828; EC 6.3.5.3): Aeryth_RS03730 (WP_067854807.1, 80 aa)
- PurM, Phosphoribosylaminoimidazole (AIR) synthetase (COG0150; EC 6.3.3.1): Aeryth_RS02600 (WP_067854288.1, 357 aa)
- PurK, Phosphoribosylaminoimidazole carboxylase (NCAIR synthetase) (COG0026; EC 6.3.4.18): Aeryth_RS04925 (WP_067855420.1, 381 aa)
- PurE, Phosphoribosylcarboxyaminoimidazole (NCAIR) mutase (COG0041; EC 5.4.99.18): Aeryth_RS04930 (WP_067855423.1, 164 aa)
- PurC, Phosphoribosylaminoimidazole-succinocarboxamide (SAICAR) synthase (COG0152; EC 6.3.2.6): Aeryth_RS03710 (WP_083516231.1, 287 aa)
- PurB, Adenylosuccinate lyase (COG0015; EC 4.3.2.2): Aeryth_RS03705 (WP_067861305.1, 488 aa)
- PurH, Phosphoribosylaminoimidazolecarboxamide formyltransferase (AICAR transformylase) (COG0138; EC 2.1.2.3): Aeryth_RS03885 (WP_067854881.1, 518 aa)
- PurA, Adenylosuccinate synthase (COG0104; EC 6.3.4.4): Aeryth_RS03690 (WP_067854796.1, 432 aa)
- GuaB, IMP dehydrogenase/GMP reductase (COG0516; EC 1.1.1.205): Aeryth_RS02435 (WP_067854206.1, 502 aa), Aeryth_RS02450 (WP_067854215.1, 368 aa), Aeryth_RS14085 (WP_067860033.1, 485 aa)
- GuaA1, GMP synthase, glutamine amidotransferase domain (COG0518; EC 6.3.5.2): Aeryth_RS02495 (WP_067854238.1, 519 aa), Aeryth_RS07920 (WP_067856905.1, 238 aa)
- GuaA2, GMP synthase, PP-ATPase domain/subunit (COG0519; EC 6.3.5.2): Aeryth_RS02495 (WP_067854238.1, 519 aa)
Not found in this genome: PurT (COG0027), PurP (COG1759), PurO (COG3363)

Pathway or system: Purine biosynthesis.
